A KEGG organism pathway
Organism: Desulfolithobacter dissulfuricans (Prokaryotes > Bacteria > Thermodesulfobacteriota > Desulfolithobacter)
Derived from the reference map by orthology, which does not show that the pathway is active here.

## Genes
GF1_01340: AMP-binding protein [K01897; EC 6.2.1.3]
icd (GF1_32410): isocitrate dehydrogenase [NADP] [K00031; EC 1.1.1.42]
katA (GF1_24640): catalase [K03781; EC 1.11.1.6]
sodB (GF1_05510): superoxide dismutase [K04564; EC 1.15.1.1]

The pathway described above: Peroxisome - Desulfolithobacter dissulfuricans
KEGG pathway ddu04146
Class: Cellular Processes > Transport and catabolism
